Methane metabolism in Methylocystis sp. (strain SC2)
Subsystem of Path2Models BMID000000142642, a genome-scale metabolic model of Methylocystis sp. (strain SC2). It holds 32 reactions and 51 genes.
The model assigns no subsystems; reactions are grouped by the KEGG pathway of their KEGG reaction, so a group may be only a fragment of its pathway. Arrows are two-way because the pipeline did not curate directions.

1. D-fructose-1,6-bisphosphate D-glyceraldehyde-3-phosphate-lyase (glycerone-phosphate-forming) (MNXR2184_i), EC 4.1.2.13
   D-fructofuranose 1,6-bisphosphate(4-) ⇌ D-glyceraldehyde 3-phosphate + glycerone phosphate  (intracellular)
   Genes: BN69_2555

2. ATP:D-fructose-6-phosphate 1-phosphotransferase (MNXR39694_i), EC 2.7.1.11
   H(+) + D-fructofuranose 1,6-bisphosphate(4-) + ADP ⇌ ATP + beta-D-fructofuranose 6-phosphate(2-)  (intracellular)
   Genes: BN69_0769 or BN69_0102

3. D-Fructose-1,6-bisphosphate 1-phosphohydrolase (MNXR39683_i), EC 3.1.3.11
   H2O + D-fructofuranose 1,6-bisphosphate(4-) ⇌ beta-D-fructofuranose 6-phosphate(2-) + phosphate  (intracellular)
   Genes: BN69_0102 or BN69_0769

4. 3-Phosphoserine:2-oxoglutarate aminotransferase (MNXR32268_i), EC 2.6.1.52
   2-oxoglutarate + O-phospho-L-serine ⇌ 3-phospho-hydroxypyruvate + L-glutamate  (intracellular)
   Genes: BN69_1378

5. 3-Phospho-D-glycerate:NAD+ 2-oxidoreductase (MNXR4184_i), EC 1.1.1.95
   H(+) + NADH(2-) + 3-phospho-hydroxypyruvate ⇌ 3-phospho-D-glycerate + NAD(+)  (intracellular)
   Genes: BN69_1379

6. 2-Phospho-D-glycerate 2,3-phosphomutase (MNXR4195_i), EC 5.4.2.1, 5.4.2.4
   3-phospho-D-glycerate ⇌ 2-phospho-D-glycerate  (intracellular)
   Genes: BN69_0311

7. 2-phospho-D-glycerate hydro-lyase (phosphoenolpyruvate-forming) (MNXR1898_i), EC 4.2.1.11
   H2O + phosphoenolpyruvate ⇌ 2-phospho-D-glycerate  (intracellular)
   Genes: BN69_2963

8. (S)-malate:NAD+ oxidoreductase (MNXR3464_i), EC 1.1.1.299, 1.1.1.37, 1.1.1.38
   H(+) + NADH(2-) + oxaloacetate ⇌ NAD(+) + (S)-malate  (intracellular)
   Genes: BN69_1515

9. (S)-Malate:CoA ligase (ADP-forming) (MNXR9750_i), EC 6.2.1.9
   CoA + ATP + (S)-malate ⇌ (S)-malyl-CoA + ADP + phosphate  (intracellular)
   Genes: BN69_1173

10. (3S)-3-carboxy-3-hydroxypropanoyl-CoA glyoxylate-lyase (acetyl-CoA-forming) (MNXR7109_i), EC 4.1.3.24
   acetyl-CoA(4-) + glyoxylate ⇌ (S)-malyl-CoA  (intracellular)
   Genes: BN69_1171 or BN69_2035

11. D-Glycerate:NAD+ 2-oxidoreductase (MNXR2769_i), EC 1.1.1.26, 1.1.1.29, 1.1.1.79, 1.1.1.81
   H(+) + NADH(2-) + 3-hydroxypyruvate ⇌ D-glycerate + NAD(+)  (intracellular)
   Genes: BN69_1168

12. Formate:NAD+ oxidoreductase (MNXR2200_i), EC 1.2.1.2
   formate + NAD(+) ⇌ NADH(2-) + CO(2)  (intracellular)
   Genes: BN69_1448 or BN69_1450 or BN69_1451 or BN69_1452

13. phosphate:oxaloacetate carboxy-lyase (adding phosphate;phosphoenolpyruvate-forming) (MNXR4381_i), EC 4.1.1.31
   H(+) + oxaloacetate + phosphate ⇌ CO(2) + H2O + phosphoenolpyruvate  (intracellular)
   Genes: BN69_1172 or BN69_1789 or BN69_1008

14. Formylmethanofuran:(acceptor) oxidoreductase (MNXR56435_i), EC 1.2.99.5
   4 H(+) + methanofuranate(4-) + CO(2) + AH2 ⇌ N-formylmethanofuran(5-) + H2O + an oxidized electron acceptor  (intracellular)
   Genes: BN69_0583 or BN69_0585 or BN69_0586

15. Formylmethanofuran:5,6,7,8-tetrahydromethanopterin 5-formyltransferase (MNXR6072_i), EC 2.3.1.101
   H(+) + N-formylmethanofuran(5-) + 5,6,7,8-tetrahydromethanopterin(3-) ⇌ methanofuranate(4-) + N(5)-formyl-5,6,7,8-tetrahydromethanopterin(3-)  (intracellular)
   Genes: BN69_0584

16. R08060 (MNXR17801_i), EC 1.2.99.5
   N-formylmethanofuran(5-) + H2O ⇌ methanofuranate(4-) + formate  (intracellular)
   Genes: BN69_0583 or BN69_0585 or BN69_0586

17. formate:NADP+ oxidoreductase (MNXR6148_i), EC 1.2.1.2, 1.2.1.43
   formate + NADP(+) ⇌ CO(2) + NADPH  (intracellular)
   Genes: BN69_1448 or BN69_1450 or BN69_1451 or BN69_1452

18. pyruvate:ferredoxin 2-oxidoreductase (CoA-acetylating) (MNXR56605_i), EC 1.2.7.-, 1.2.7.1
   H(+) + CO(2) + reduced ferredoxin + acetyl-CoA(4-) ⇌ CoA + oxidized ferredoxin + pyruvate  (intracellular)
   Genes: BN69_0322 or BN69_0323 or BN69_0324 or BN69_0961 or BN69_0996 or BN69_0997 or BN69_0998 or BN69_2982

19. ATP:pyruvate,water phosphotransferase (MNXR4414_i), EC 2.7.9.2
   H2O + pyruvate + ATP ⇌ 2 H(+) + AMP + phosphoenolpyruvate + phosphate  (intracellular)
   Genes: BN69_0981 or BN69_3565

20. 5,10-Methenyltetrahydromethanopterin 10-hydrolase (decyclizing) (MNXR5519_i), EC 3.5.4.27
   H2O + 5,10-(methanylylidene)tetrahydromethanopterin(2-) ⇌ H(+) + N(5)-formyl-5,6,7,8-tetrahydromethanopterin(3-)  (intracellular)
   Genes: BN69_1353

21. Methane,NADH:oxygen oxidoreductase (hydroxylating) (MNXR6057_i), EC 1.14.13.25
   H(+) + NADH(2-) + dioxygen + methane ⇌ methanol + H2O + NAD(+)  (intracellular)
   Genes: BN69_0204

22. methanol:ferricytochrome-c oxidoreductase (MNXR14745_i), EC 1.1.2.7
   2 H(+) + 2 ferrocytochrome c + formaldehyde ⇌ methanol + 2 ferricytochrome c  (intracellular)
   Genes: BN69_2571 or BN69_2572 or BN69_2573 or BN69_2576 or BN69_2577 or BN69_2578 or BN69_2579

23. methanol:NAD+ oxidoreductase (MNXR640_i), EC 1.1.1.244
   H(+) + NADH(2-) + formaldehyde ⇌ methanol + NAD(+)  (intracellular)
   Genes: BN69_2573 or BN69_2571 or BN69_2572 or BN69_2576 or BN69_2577 or BN69_2578 or BN69_2579

24. Methanol:oxygen oxidereductase (MNXR10335_i), EC 1.1.3.13
   hydrogen peroxide + formaldehyde ⇌ methanol + dioxygen  (intracellular)
   Genes: BN69_2573 or BN69_2571 or BN69_2572 or BN69_2576 or BN69_2577 or BN69_2578 or BN69_2579

25. O-phospho-L-serine phosphohydrolase (MNXR4486_i), EC 3.1.3.2, 3.1.3.26, 3.1.3.3, 3.1.3.8
   H2O + O-phospho-L-serine ⇌ L-serine + phosphate  (intracellular)
   Genes: BN69_0402

26. L-Serine:glyoxylate aminotransferase (MNXR5465_i), EC 2.6.1.45
   L-serine + glyoxylate ⇌ glycine + 3-hydroxypyruvate  (intracellular)
   Genes: BN69_1178 or BN69_0473

27. 5,10-Methylenetetrahydrofolate:glycine hydroxymethyltransferase (MNXR2619_i), EC 2.1.2.1
   (6R)-5,10-methylenetetrahydrofolate + H2O + glycine ⇌ L-serine + (6S)-5,6,7,8-tetrahydrofolate  (intracellular)
   Genes: BN69_0473 or BN69_2037

28. 5,10-methylenetetrahydromethanopterin:glycine hydroxymethyltransferase (MNXR18595_i), EC 2.1.2.-, 2.1.2.1
   H2O + glycine + 5,10-methylenetetrahydromethanopterin(3-) ⇌ L-serine + 5,6,7,8-tetrahydromethanopterin(3-)  (intracellular)
   Genes: BN69_0473

29. R08058 (MNXR17799_i), EC 4.3.-.-
   H2O + 5,10-methylenetetrahydromethanopterin(3-) ⇌ formaldehyde + 5,6,7,8-tetrahydromethanopterin(3-)  (intracellular)
   Genes: BN69_1051 or BN69_1356

30. acetyl-CoA:phosphate acetyltransferase (MNXR4502_i), EC 2.3.1.8
   CoA + acetyl phosphate(2-) ⇌ acetyl-CoA(4-) + phosphate  (intracellular)
   Genes: BN69_2903

31. Acetate:CoA ligase (AMP-forming) (MNXR453_i), EC 6.2.1.1
   diphosphate(3-) + AMP + acetyl-CoA(4-) ⇌ CoA + acetate + ATP  (intracellular)
   Genes: BN69_2196

32. ATP:acetate phosphotransferase (MNXR390_i), EC 2.7.2.1, 2.7.2.15
   acetyl phosphate(2-) + ADP ⇌ acetate + ATP  (intracellular)
   Genes: BN69_0079